A KEGG organism pathway
Organism: Niveibacterium microcysteis (Prokaryotes > Bacteria > Betaproteobacteria > Niveibacterium)
Projected from a reference pathway through KEGG orthologs, so not all of it need apply to this organism.

[Reaction sequence 1]
Step 1: Sedoheptulose 7-phosphate <=> D-glycero-beta-D-manno-Heptose 7-phosphate (R05645, EC 5.3.1.28). Catalysed by D-sedoheptulose 7-phosphate isomerase: JY500_03815.
Step 2: D-glycero-beta-D-manno-Heptose 7-phosphate => D-glycero-beta-D-manno-Heptose 1,7-bisphosphate. ATP + D-glycero-beta-D-manno-Heptose 7-phosphate <=> ADP + D-glycero-beta-D-manno-Heptose 1,7-bisphosphate (R05646, EC 2.7.1.167). Catalysed by D-glycero-beta-D-manno-heptose-7-phosphate kinase: rfaE1 (JY500_08165).
Step 3: D-glycero-beta-D-manno-Heptose 1,7-bisphosphate => D-glycero-beta-D-manno-Heptose 1-phosphate. D-glycero-beta-D-manno-Heptose 1,7-bisphosphate + H2O <=> D-glycero-beta-D-manno-Heptose 1-phosphate + Orthophosphate (R05647, EC 3.1.3.82). Catalysed by D-glycero-D-manno-heptose 1,7-bisphosphate phosphatase: JY500_12310, gmhB (JY500_17155).
Step 4: D-glycero-beta-D-manno-Heptose 1-phosphate => ADP-D-glycero-beta-D-manno-heptose. ATP + D-glycero-beta-D-manno-Heptose 1-phosphate <=> Diphosphate + ADP-D-glycero-beta-D-manno-heptose (R05644, EC 2.7.7.70). Catalysed by D-glycero-beta-D-manno-heptose 1-phosphate adenylyltransferase: rfaE2 (JY500_04800).
Step 5: ADP-D-glycero-beta-D-manno-heptose <=> ADP-L-glycero-beta-D-manno-heptose (R05176, EC 5.1.3.20). Catalysed by ADP-L-glycero-D-manno-heptose 6-epimerase: rfaD (JY500_08170).

[Reaction sequence 2]
Step 1: D-Ribulose 5-phosphate <=> D-Arabinose 5-phosphate. D-Arabinose 5-phosphate <=> D-Ribulose 5-phosphate (R01530, EC 5.3.1.13). Catalysed by arabinose-5-phosphate isomerase: JY500_04450.
Step 2: D-Arabinose 5-phosphate => 3-Deoxy-D-manno-octulosonate 8-phosphate. 3-Deoxy-D-manno-octulosonate 8-phosphate + Orthophosphate <=> Phosphoenolpyruvate + D-Arabinose 5-phosphate + H2O (R03254, EC 2.5.1.55). Catalysed by 2-dehydro-3-deoxyphosphooctonate aldolase (KDO 8-P synthase): kdsA (JY500_09510).
Step 3: 3-Deoxy-D-manno-octulosonate 8-phosphate => 3-Deoxy-D-manno-octulosonate. 3-Deoxy-D-manno-octulosonate 8-phosphate + H2O <=> 3-Deoxy-D-manno-octulosonate + Orthophosphate (R03350, EC 3.1.3.45). Catalysed by 3-deoxy-D-manno-octulosonate 8-phosphate phosphatase (KDO 8-P phosphatase): JY500_04445.
Step 4: 3-Deoxy-D-manno-octulosonate => CMP-3-deoxy-D-manno-octulosonate. CTP + 3-Deoxy-D-manno-octulosonate <=> Diphosphate + CMP-3-deoxy-D-manno-octulosonate (R03351, EC 2.7.7.38). Catalysed by 3-deoxy-manno-octulosonate cytidylyltransferase (CMP-KDO synthetase): kdsB (JY500_07430).

[Reaction sequence 3]
Step 1: D-Glucose 1-phosphate => dTDP-glucose. dTTP + D-Glucose 1-phosphate <=> Diphosphate + dTDP-glucose (R02328, EC 2.7.7.24). Catalysed by glucose-1-phosphate thymidylyltransferase: rfbA (JY500_10680).
Step 2: dTDP-glucose => dTDP-4-oxo-6-deoxy-D-glucose. dTDP-glucose <=> dTDP-4-oxo-6-deoxy-D-glucose + H2O (R06513, EC 4.2.1.46). Catalysed by dTDP-glucose 4,6-dehydratase: rfbB (JY500_10670).
Step 3: dTDP-4-oxo-6-deoxy-D-glucose <=> dTDP-4-dehydro-beta-L-rhamnose (R06514, EC 5.1.3.13). Catalysed by dTDP-4-dehydrorhamnose 3,5-epimerase: rfbC (JY500_10685).
Step 4: dTDP-4-dehydro-beta-L-rhamnose => dTDP-L-rhamnose. dTDP-L-rhamnose + NADP+ <=> dTDP-4-dehydro-beta-L-rhamnose + NADPH + H+ (R02777, EC 1.1.1.133). Catalysed by dTDP-4-dehydrorhamnose reductase: rfbD (JY500_10675).

[Reaction sequence 4 (genes listed for only part of it)]
Step 1: D-Glucose 1-phosphate <=> CDP-glucose. CTP + D-Glucose 1-phosphate <=> Diphosphate + CDP-glucose (R00956, EC 2.7.7.33). Catalysed by glucose-1-phosphate cytidylyltransferase: rfbF (JY500_12245).
Step 2: CDP-glucose => CDP-4-dehydro-6-deoxy-D-glucose. CDP-glucose <=> CDP-4-dehydro-6-deoxy-D-glucose + H2O (R02426, EC 4.2.1.45). Catalysed by CDP-glucose 4,6-dehydratase: rfbG (JY500_12250).
Step 3: CDP-4-dehydro-6-deoxy-D-glucose => CDP-4-dehydro-3,6-dideoxy-D-glucose. CDP-4-dehydro-3,6-dideoxy-D-glucose + NAD+ + H2O <=> CDP-4-dehydro-6-deoxy-D-glucose + NADH + H+ (R03391, EC 1.17.1.1). Catalysed by CDP-4-dehydro-6-deoxyglucose reductase, E3: JY500_02285; CDP-4-dehydro-6-deoxyglucose reductase, E1: rfbH (JY500_12255). Alternatively: CDP-4-dehydro-3,6-dideoxy-D-glucose + NADP+ + H2O <=> CDP-4-dehydro-6-deoxy-D-glucose + NADPH + H+ (R03392, EC 1.17.1.1). Catalysed by CDP-4-dehydro-6-deoxyglucose reductase, E3: JY500_02285; CDP-4-dehydro-6-deoxyglucose reductase, E1: rfbH.
Step 4: CDP-4-dehydro-3,6-dideoxy-D-glucose => CDP-3,6-dideoxy-D-glucose. Reaction R04265. No gene is listed for this step.
Step 5: CDP-3,6-dideoxy-D-glucose <=> CDP-3,6-dideoxy-D-mannose. Reaction R04266. No gene is listed for this step.

[Reaction sequence 5 (genes listed for only part of it)]
Step 1: Sedoheptulose 7-phosphate <=> D-glycero-alpha-D-manno-Heptose 7-phosphate (R09769, EC 5.3.1.28). Catalysed by D-sedoheptulose 7-phosphate isomerase: JY500_03815.
Step 2: D-glycero-alpha-D-manno-Heptose 7-phosphate => D-glycero-alpha-D-manno-Heptose 1,7-bisphosphate. D-glycero-alpha-D-manno-Heptose 7-phosphate + ATP <=> D-glycero-alpha-D-manno-Heptose 1,7-bisphosphate + ADP (R09770, EC 2.7.1.168). Catalysed by D-glycero-alpha-D-manno-heptose-7-phosphate kinase: JY500_12300.
Step 3: D-glycero-alpha-D-manno-Heptose 1,7-bisphosphate => D-glycero-alpha-D-manno-Heptose 1-phosphate. D-glycero-alpha-D-manno-Heptose 1,7-bisphosphate + H2O <=> D-glycero-alpha-D-manno-Heptose 1-phosphate + Orthophosphate (R09771, EC 3.1.3.83). Catalysed by D-glycero-D-manno-heptose 1,7-bisphosphate phosphatase: JY500_12310, gmhB.
Step 4: D-glycero-alpha-D-manno-Heptose 1-phosphate => GDP-D-glycero-alpha-D-manno-heptose. Reaction R09772. No gene is listed for this step.

[Reaction sequence 6 (genes listed for only part of it)]
Step 1: UDP-N-acetyl-alpha-D-glucosamine => UDP-N-acetyl-2-amino-2-deoxy-D-glucuronate. UDP-N-acetyl-alpha-D-glucosamine + 2 NAD+ + H2O <=> UDP-N-acetyl-2-amino-2-deoxy-D-glucuronate + 2 NADH + 2 H+ (R00421, EC 1.1.1.136). Catalysed by UDP-N-acetyl-D-glucosamine/UDP-N-acetyl-D-galactosamine dehydrogenase: JY500_04135.
Step 2: UDP-N-acetyl-2-amino-2-deoxy-D-glucuronate <=> UDP-N-acetyl-D-galactosaminuronic acid. Reaction R08706. No gene is listed for this step.
Step 3: From the substrate of step 1: UDP-N-acetyl-alpha-D-glucosamine => UDP-N-acetyl-D-galactosamine. Reaction R00418. No gene is listed for this step.
Step 4: UDP-N-acetyl-D-galactosamine => UDP-N-acetyl-D-galactosaminuronic acid. UDP-N-acetyl-D-galactosamine + 2 NAD+ + H2O <=> UDP-N-acetyl-D-galactosaminuronic acid + 2 NADH + 2 H+ (R06894, EC 1.1.1.-). Catalysed by UDP-N-acetyl-D-glucosamine/UDP-N-acetyl-D-galactosamine dehydrogenase: JY500_04135.

[Further reactions]
  UDP-N-acetyl-alpha-D-glucosamine => UDP-2-acetamido-2,6-dideoxy-beta-L-arabino-hexos-4-ulose. UDP-N-acetyl-alpha-D-glucosamine <=> UDP-2-acetamido-2,6-dideoxy-beta-L-arabino-hexos-4-ulose + H2O (R09697, EC 4.2.1.115). Catalysed by UDP-N-acetylglucosamine 4,6-dehydratase: pseB (JY500_12355).
  UDP-glucose => UDP-glucuronate. UDP-glucose + H2O + 2 NAD+ <=> UDP-glucuronate + 2 NADH + 2 H+ (R00286, EC 1.1.1.22). Catalysed by UDPglucose 6-dehydrogenase: JY500_08160, JY500_10650.
  Pseudaminic acid => CMP-pseudaminic acid. Pseudaminic acid + CTP <=> CMP-pseudaminic acid + Diphosphate (R09843, EC 2.7.7.81). Catalysed by pseudaminic acid cytidylyltransferase: pseF (JY500_12345).
  GDP-4-dehydro-6-deoxy-D-mannose => GDP-4-dehydro-3,6-dideoxy-alpha-D-mannose. GDP-4-dehydro-6-deoxy-D-mannose + L-Glutamate <=> GDP-4-dehydro-3,6-dideoxy-alpha-D-mannose + 2-Oxoglutarate + Ammonia (R11409, EC 4.2.1.168). Catalysed by GDP-4-dehydro-6-deoxy-alpha-D-mannose 3-dehydratase: JY500_12270.
  GDP-4-dehydro-6-deoxy-D-mannose => GDP-L-fucose. GDP-L-fucose + NADP+ <=> GDP-4-dehydro-6-deoxy-D-mannose + NADPH + H+ (R05692, EC 1.1.1.271). Catalysed by GDP-L-fucose synthase: JY500_12265.
  UDP-N-acetyl-alpha-D-glucosamine <=> UDP-N-acetyl-D-mannosamine (R00420, EC 5.1.3.14). Catalysed by UDP-N-acetylglucosamine 2-epimerase (non-hydrolysing): wecB (JY500_05720), wecB (JY500_13885).
  D-Mannose 1-phosphate <=> GDP-mannose. GTP + D-Mannose 1-phosphate <=> Diphosphate + GDP-mannose (R00885, EC 2.7.7.13). Catalysed by mannose-1-phosphate guanylyltransferase: JY500_10660; mannose-1-phosphate guanylyltransferase / mannose-6-phosphate isomerase: JY500_04065.
  D-Glucose 1-phosphate <=> UDP-glucose. UTP + D-Glucose 1-phosphate <=> Diphosphate + UDP-glucose (R00289, EC 2.7.7.9). Catalysed by UTP--glucose-1-phosphate uridylyltransferase: galU (JY500_11455).
  N-Acetyl-alpha-D-glucosamine 1-phosphate => UDP-N-acetyl-alpha-D-glucosamine. UTP + N-Acetyl-alpha-D-glucosamine 1-phosphate <=> Diphosphate + UDP-N-acetyl-alpha-D-glucosamine (R00416, EC 2.7.7.23). Catalysed by bifunctional UDP-N-acetylglucosamine pyrophosphorylase / glucosamine-1-phosphate N-acetyltransferase: glmU (JY500_19755).

This pathway is O-Antigen nucleotide sugar biosynthesis - Niveibacterium microcysteis.
KEGG pathway niv00541
Class: Metabolism > Glycan biosynthesis and metabolism

[Modules complete in this genome]
  CMP-KDO biosynthesis, ribulose-5P => CMP-KDO (M00063)
  ADP-LDmanHep biosynthesis, sedoheptulose-7P => ADP-LDmanHep (M00064)
  dTDP-L-Rha biosynthesis, Glc-1P => dTDP-L-Rha (M00793)
